Organism: Gemmobacter caeni. Proteins placed by automatic annotation (unreviewed entries).

Member: mannonate dehydratase (EC 4.2.1.8). Genes: uxuA (C8N34_107101, A0A2T6B050)
  D-mannonate = 2-dehydro-3-deoxy-D-gluconate + H2O [RHEA:20097]

Pathway: pentose and glucuronate interconversion (carbohydrate metabolism) in Gemmobacter caeni.
